A KEGG organism pathway
Organism: Salinispora arenicola (Prokaryotes > Bacteria > Actinomycetota > Salinispora)
Genes are placed on KEGG's reference pathway by orthology. The organism may not use every step.

## Reaction sequence 1
(1) L-Aspartate => 4-Phospho-L-aspartate. ATP + L-Aspartate <=> ADP + 4-Phospho-L-aspartate (R00480, EC 2.7.2.4). Catalysed by aspartate kinase: Sare_0265.
(2) 4-Phospho-L-aspartate => L-Aspartate 4-semialdehyde. L-Aspartate 4-semialdehyde + Orthophosphate + NADP+ <=> 4-Phospho-L-aspartate + NADPH + H+ (R02291, EC 1.2.1.11). Catalysed by aspartate-semialdehyde dehydrogenase: Sare_3946, Sare_0266.
(3) L-Aspartate 4-semialdehyde => (2S,4S)-4-Hydroxy-2,3,4,5-tetrahydrodipicolinate. L-Aspartate 4-semialdehyde + Pyruvate <=> (2S,4S)-4-Hydroxy-2,3,4,5-tetrahydrodipicolinate + H2O (R10147, EC 4.3.3.7). Catalysed by 4-hydroxy-tetrahydrodipicolinate synthase: Sare_1347.
(4) (2S,4S)-4-Hydroxy-2,3,4,5-tetrahydrodipicolinate => 2,3,4,5-Tetrahydrodipicolinate. 2,3,4,5-Tetrahydrodipicolinate + NAD+ + H2O <=> (2S,4S)-4-Hydroxy-2,3,4,5-tetrahydrodipicolinate + NADH + H+ (R04198, EC 1.17.1.8). Catalysed by 4-hydroxy-tetrahydrodipicolinate reductase: Sare_1341. Alternatively: 2,3,4,5-Tetrahydrodipicolinate + NADP+ + H2O <=> (2S,4S)-4-Hydroxy-2,3,4,5-tetrahydrodipicolinate + NADPH + H+ (R04199, EC 1.17.1.8). Catalysed by 4-hydroxy-tetrahydrodipicolinate reductase: Sare_1341.
(5) 2,3,4,5-Tetrahydrodipicolinate => N-Succinyl-2-L-amino-6-oxoheptanedioate. Succinyl-CoA + 2,3,4,5-Tetrahydrodipicolinate + H2O <=> CoA + N-Succinyl-2-L-amino-6-oxoheptanedioate (R04365, EC 2.3.1.117). Catalysed by 2,3,4,5-tetrahydropyridine-2,6-dicarboxylate N-succinyltransferase: Sare_4135.
(6) N-Succinyl-2-L-amino-6-oxoheptanedioate <=> N-Succinyl-LL-2,6-diaminoheptanedioate. N-Succinyl-LL-2,6-diaminoheptanedioate + 2-Oxoglutarate <=> N-Succinyl-2-L-amino-6-oxoheptanedioate + L-Glutamate (R04475, EC 2.6.1.17). Catalysed by acetylornithine/N-succinyldiaminopimelate aminotransferase: Sare_1884; N-succinyldiaminopimelate aminotransferase: Sare_4251.
(7) N-Succinyl-LL-2,6-diaminoheptanedioate => LL-2,6-Diaminoheptanedioate. N-Succinyl-LL-2,6-diaminoheptanedioate + H2O <=> Succinate + LL-2,6-Diaminoheptanedioate (R02734, EC 3.5.1.18). Catalysed by succinyl-diaminopimelate desuccinylase: Sare_4134.
(8) LL-2,6-Diaminoheptanedioate <=> meso-2,6-Diaminoheptanedioate (R02735, EC 5.1.1.7). Catalysed by diaminopimelate epimerase: Sare_1404.
(9) meso-2,6-Diaminoheptanedioate => L-Lysine. meso-2,6-Diaminoheptanedioate <=> L-Lysine + CO2 (R00451, EC 4.1.1.20). Catalysed by diaminopimelate decarboxylase: Sare_3058, Sare_0486, Sare_4034.

## Further reactions
2-Oxoadipate <=> L-2-Aminoadipate. L-2-Aminoadipate + 2-Oxoglutarate <=> 2-Oxoadipate + L-Glutamate (R01939, EC 2.6.1.39). Catalysed by 2-aminoadipate transaminase: Sare_5101, Sare_4999.
N6-(L-1,3-Dicarboxypropyl)-L-lysine <=> L-Lysine. N6-(L-1,3-Dicarboxypropyl)-L-lysine + NAD+ + H2O <=> L-Lysine + 2-Oxoglutarate + NADH + H+ (R00715, EC 1.5.1.7). Catalysed by saccharopine dehydrogenase (NAD+, L-lysine forming): Sare_1048.
meso-2,6-Diaminoheptanedioate => UDP-N-acetylmuramoyl-L-alanyl-gamma-D-glutamyl-meso-2,6-diaminopimelate. ATP + UDP-N-acetylmuramoyl-L-alanyl-D-glutamate + meso-2,6-Diaminoheptanedioate <=> ADP + Orthophosphate + UDP-N-acetylmuramoyl-L-alanyl-gamma-D-glutamyl-meso-2,6-diaminopimelate (R02788, EC 6.3.2.13). Catalysed by UDP-N-acetylmuramoyl-L-alanyl-D-glutamate--2,6-diaminopimelate ligase: Sare_3443.
UDP-N-acetylmuramoyl-L-alanyl-gamma-D-glutamyl-meso-2,6-diaminopimelate => UDP-N-acetylmuramoyl-L-alanyl-D-glutamyl-6-carboxy-L-lysyl-D-alanyl-D-alanine. ATP + UDP-N-acetylmuramoyl-L-alanyl-gamma-D-glutamyl-meso-2,6-diaminopimelate + D-Alanyl-D-alanine <=> ADP + Orthophosphate + UDP-N-acetylmuramoyl-L-alanyl-D-glutamyl-6-carboxy-L-lysyl-D-alanyl-D-alanine (R04617, EC 6.3.2.10). Catalysed by UDP-N-acetylmuramoyl-tripeptide--D-alanyl-D-alanine ligase: Sare_3442.
L-Homoserine <=> L-Aspartate 4-semialdehyde. L-Homoserine + NAD+ <=> L-Aspartate 4-semialdehyde + NADH + H+ (R01773, EC 1.1.1.3). Catalysed by homoserine dehydrogenase: Sare_4033.
L-Homoserine <=> L-Aspartate 4-semialdehyde. L-Homoserine + NADP+ <=> L-Aspartate 4-semialdehyde + NADPH + H+ (R01775, EC 1.1.1.3). Catalysed by homoserine dehydrogenase: Sare_4033.

This pathway is Lysine biosynthesis - Salinispora arenicola.
KEGG pathway saq00300
Class: Metabolism > Amino acid metabolism

## Modules complete in this genome
Lysine biosynthesis, succinyl-DAP pathway, aspartate => lysine (M00016)
